Flp/Tad pili in Syntrophotalea carbinolica DSM 2380

Genome GCF_000012885.1 (Thermodesulfobacteriota); 10 of 12 orthologous groups present.

- CpaA, Flp/Tad pilus assembly peptidase CpaA/TadV (COG4960): PCAR_RS17855 (WP_011341481.1, 202 aa)
- CpaB, Flp/Tad pilus assembly protein CpaB/RcpC (COG3745): PCAR_RS09720 (WP_011341482.1, 272 aa)
- CpaC, Flp/Tad pilus assembly secretin CpaC/RcpA (COG4964): PCAR_RS09725 (WP_011341483.1, 507 aa)
- CpaE, Flp/Tad pilus assembly ATPase CpaE/TadZ, contains N-terminal REC/TadZ_N domain (COG4963): PCAR_RS09745 (WP_011341487.1, 392 aa)
- CpaF, Flp/Tad pilus assembly ATPase CpaF/TadA (COG4962): PCAR_RS09750 (WP_011341488.1, 451 aa)
- Flp, Flp/Tad pilus pilin protein Flp (COG3847): PCAR_RS09705 (WP_011341479.1, 59 aa), PCAR_RS19050 (WP_245523282.1, 167 aa)
- TadB, Flp/Tad pilus assembly platform protein TadB (COG4965): PCAR_RS09755 (WP_011341489.1, 325 aa)
- TadC, Flp/Tad pilus assembly platform protein TadC (COG2064): PCAR_RS09760 (WP_011341490.1, 326 aa)
- TadD, Flp/Tad pilus assembly pilotin TadD, contains TPR repeats (COG5010): PCAR_RS09765 (WP_011341491.1, 321 aa), PCAR_RS11700 (WP_081425065.1, 266 aa)
- TadE, Flp/Tad pilus assembly protein TadE/TadG (TadG includes C-terminal von Willebrand factor A (vWFA) domain) (COG4961): PCAR_RS09735 (WP_011341485.1, 151 aa)
Not found in this genome: RcpB (COG6008), TadF (COG6007)
